EMBL GEMs Chromobacterium violaceum ATCC 12472: Membrane Lipid Metabolism
Organism: Chromobacterium violaceum ATCC 12472
59 reactions and 32 genes.
The model file names no subsystems; reactions are grouped by the subsystem or pathway that their identifiers have in BiGG, VMH, KEGG or MetaCyc, so a group may be only a fragment of its pathway.

1. Acyl-CoA dehydrogenase (butanoyl-CoA), EC 1.3.99.3
   Butanoyl-CoA + FAD <=> Crotonoyl-CoA + FADH2  (cytosol)
   Genes: CV_RS10185 or CV_RS13350 or CV_RS18895 or CV_RS20485

2. 3-hydroxyacyl-CoA dehydratase (3-hydroxybutanoyl-CoA), EC 4.2.1.55
   (S)-3-Hydroxybutanoyl-CoA <=> Crotonoyl-CoA + H2O  (cytosol)
   Genes: CV_RS07595 or CV_RS15015 or WP_076226556.1

3. Acyl-CoA dehydrogenase (hexanoyl-CoA), EC 1.3.99.3
   FAD + Hexanoyl-CoA (n-C6:0CoA) <=> FADH2 + Trans-Hex-2-enoyl-CoA  (cytosol)
   Genes: CV_RS10185 or CV_RS13350 or CV_RS18895 or CV_RS20485

4. 3-hydroxyacyl-CoA dehydratase (3-hydroxyhexanoyl-CoA), EC 4.2.1.74
   (S)-3-Hydroxyhexanoyl-CoA <=> H2O + Trans-Hex-2-enoyl-CoA  (cytosol)
   Genes: CV_RS07595 or CV_RS10180 or CV_RS15015 or WP_076226556.1

5. Acyl-CoA dehydrogenase (octanoyl-CoA), EC 1.3.99.3
   FAD + Octanoyl-CoA (n-C8:0CoA) <=> FADH2 + Trans-Oct-2-enoyl-CoA  (cytosol)
   Genes: CV_RS10185 or CV_RS13350 or CV_RS18895 or CV_RS20485

6. 3-hydroxyacyl-CoA dehydratase (3-hydroxyoctanoyl-CoA), EC 4.2.1.74
   (S)-3-Hydroxyoctanoyl-CoA <=> H2O + Trans-Oct-2-enoyl-CoA  (cytosol)
   Genes: CV_RS07595 or CV_RS10180 or CV_RS15015 or WP_076226556.1

7. Acyl-CoA dehydrogenase (dodecanoyl-CoA), EC 1.3.99.3
   Dodecanoyl-CoA (n-C12:0CoA) + FAD => Trans-Dodec-2-enoyl-CoA + FADH2  (cytosol)
   Genes: CV_RS10185 or CV_RS13350 or CV_RS18895 or CV_RS20485

8. 3-hydroxyacyl-CoA dehydratase (3-hydroxydodecanoyl-CoA), EC 4.2.1.74
   (S)-3-Hydroxydodecanoyl-CoA <=> Trans-Dodec-2-enoyl-CoA + H2O  (cytosol)
   Genes: CV_RS07595 or CV_RS15015 or WP_076226556.1

9. Acyl-CoA dehydrogenase (tetradecanoyl-CoA), EC 1.3.99.3
   FAD + Tetradecanoyl-CoA (n-C14:0CoA) <=> FADH2 + Trans-Tetradec-2-enoyl-CoA  (cytosol)
   Genes: CV_RS10185 or CV_RS13350 or CV_RS18895 or CV_RS20485

10. 3-cis-2-trans-enoyl-CoA isomerase, EC 5.3.3.8
   Tetradecenoyl-CoA (n-C14:1CoA) <=> Trans-Tetradec-2-enoyl-CoA  (cytosol)
   Genes: CV_RS07595 or WP_011136985.1 or CV_RS15015 or WP_076226556.1

11. 3-hydroxyacyl-CoA dehydratase (3-hydroxytetradecanoyl-CoA), EC 4.2.1.74
   (S)-3-Hydroxytetradecanoyl-CoA <=> H2O + Trans-Tetradec-2-enoyl-CoA  (cytosol)
   Genes: CV_RS07595 or CV_RS10180 or CV_RS15015 or WP_076226556.1

12. Acyl-CoA dehydrogenase (octadecanoyl-CoA)
   FAD + Stearoyl-CoA (n-C18:0CoA) <=> FADH2 + Trans-Octadec-2-enoyl-CoA  (cytosol)
   Genes: CV_RS10185 or CV_RS13350 or CV_RS18895 or CV_RS20485

13. 3-cis-2-trans-enoyl-CoA isomerase, EC 5.3.3.8
   Octadecenoyl-CoA (n-C18:1CoA) <=> Trans-Octadec-2-enoyl-CoA  (cytosol)
   Genes: CV_RS07595 or WP_011136985.1 or CV_RS15015 or WP_076226556.1

14. 3-hydroxyacyl-CoA dehydratase (3-hydroxyoctadecanoyl-CoA), EC 4.2.1.134
   (S)-3-Hydroxyoctadecanoyl-CoA <=> H2O + Trans-Octadec-2-enoyl-CoA  (cytosol)
   Genes: CV_RS07595 or CV_RS15015 or WP_076226556.1

15. 3-cis-2-trans-enoyl-CoA isomerase, EC 5.3.3.8
   Hexadecenoyl-CoA (n-C16:1CoA) <=> Trans-Hexadec-2-enoyl-CoA  (cytosol)
   Genes: CV_RS07595 or WP_011136985.1 or CV_RS15015 or WP_076226556.1

16. Acyl-CoA dehydrogenase (hexadecanoyl-CoA), EC 1.3.99.3
   FAD + Palmitoyl-CoA (n-C16:0CoA) <=> FADH2 + Trans-Hexadec-2-enoyl-CoA  (cytosol)
   Genes: CV_RS10185 or CV_RS13350 or CV_RS18895 or CV_RS20485

17. 3-hydroxyacyl-CoA dehydratase (3-hydroxyhexadecanoyl-CoA), EC 4.2.1.74
   (S)-3-Hydroxyhexadecanoyl-CoA <=> H2O + Trans-Hexadec-2-enoyl-CoA  (cytosol)
   Genes: CV_RS07595 or CV_RS10180 or CV_RS15015 or WP_076226556.1

18. Acetyl-CoA C-acetyltransferase, EC 2.3.1.9
   2 Acetyl-CoA <=> Acetoacetyl-CoA + CoA  (cytosol)
   Genes: CV_RS13330 or CV_RS13660 or pcaF

19. 3-hydroxyacyl-CoA dehydrogenase (acetoacetyl-CoA), EC 1.1.1.35
   Acetoacetyl-CoA + H+ + NADH <=> (S)-3-Hydroxybutanoyl-CoA + NAD+  (cytosol)
   Genes: CV_RS10195

20. 3-hydroxyacyl-CoA dehydrogenase (acetoacetyl-CoA), EC 1.1.1.35
   (S)-3-Hydroxybutanoyl-CoA + NAD+ => Acetoacetyl-CoA + H+ + NADH  (cytosol)
   Genes: WP_011136985.1

21. 3-ketoacyl-CoA thiolase, EC 2.3.1.9
   Acetoacetyl-CoA + CoA => 2 Acetyl-CoA  (cytosol)
   Genes: CV_RS10205

22. Acetyl-CoA C-acyltransferase (butanoyl-CoA) (r), EC 2.3.1.9
   Acetyl-CoA + Butanoyl-CoA <=> 3-Oxohexanoyl-CoA + CoA  (cytosol)
   Genes: CV_RS13330

23. 3-hydroxyacyl-CoA dehydrogenase (3-oxohexanoyl-CoA), EC 1.1.1.35
   3-Oxohexanoyl-CoA + H+ + NADH <=> (S)-3-Hydroxyhexanoyl-CoA + NAD+  (cytosol)
   Genes: CV_RS10195 or CV_RS13335

24. 3-hydroxyacyl-CoA dehydrogenase (3-oxohexanoyl-CoA), EC 1.1.1.35
   (S)-3-Hydroxyhexanoyl-CoA + NAD+ => 3-Oxohexanoyl-CoA + H+ + NADH  (cytosol)
   Genes: WP_011136985.1

25. Acetyl-CoA C-acyltransferase (hexanoyl-CoA) (r), EC 2.3.1.9
   Acetyl-CoA + Hexanoyl-CoA (n-C6:0CoA) <=> 3-Oxooctanoyl-CoA + CoA  (cytosol)
   Genes: CV_RS13330

26. 3-hydroxyacyl-CoA dehydrogenase (3-oxooctanoyl-CoA), EC 1.1.1.35
   3-Oxooctanoyl-CoA + H+ + NADH <=> (S)-3-Hydroxyoctanoyl-CoA + NAD+  (cytosol)
   Genes: CV_RS10195 or CV_RS13335

27. 3-hydroxyacyl-CoA dehydrogenase (3-oxooctanoyl-CoA), EC 1.1.1.35
   (S)-3-Hydroxyoctanoyl-CoA + NAD+ => 3-Oxooctanoyl-CoA + H+ + NADH  (cytosol)
   Genes: WP_011136985.1

28. Acetyl-CoA C-acyltransferase (octanoyl-CoA) (r), EC 2.3.1.9
   Acetyl-CoA + Octanoyl-CoA (n-C8:0CoA) <=> 3-Oxodecanoyl-CoA + CoA  (cytosol)
   Genes: CV_RS13330

29. 3-hydroxyacyl-CoA dehydrogenase (3-oxodecanoyl-CoA), EC 1.1.1.35
   3-Oxodecanoyl-CoA + H+ + NADH <=> (S)-3-Hydroxydecanoyl-CoA + NAD+  (cytosol)
   Genes: CV_RS10195 or CV_RS13335

30. 3-hydroxyacyl-CoA dehydratase (3-hydroxydecanoyl-CoA), EC 4.2.1.74
   (S)-3-Hydroxydecanoyl-CoA <=> Trans-Dec-2-enoyl-CoA + H2O  (cytosol)
   Genes: CV_RS07595 or CV_RS10180 or CV_RS15015 or WP_076226556.1

31. Acyl-CoA dehydrogenase (decanoyl-CoA), EC 1.3.99.3
   Decanoyl-CoA (n-C10:0CoA) + FAD <=> Trans-Dec-2-enoyl-CoA + FADH2  (cytosol)
   Genes: CV_RS10185 or CV_RS13350 or CV_RS18895 or CV_RS20485

32. 3-hydroxyacyl-CoA dehydrogenase (3-oxodecanoyl-CoA), EC 1.1.1.35
   (S)-3-Hydroxydecanoyl-CoA + NAD+ => 3-Oxodecanoyl-CoA + H+ + NADH  (cytosol)
   Genes: WP_011136985.1

33. Acetyl-CoA C-acyltransferase (dodecanoyl-CoA) (r), EC 2.3.1.9
   Acetyl-CoA + Dodecanoyl-CoA (n-C12:0CoA) <=> 3-Oxotetradecanoyl-CoA + CoA  (cytosol)
   Genes: CV_RS13330

34. 3-hydroxyacyl-CoA dehydrogenase (3-oxotetradecanoyl-CoA), EC 1.1.1.35
   3-Oxotetradecanoyl-CoA + H+ + NADH <=> (S)-3-Hydroxytetradecanoyl-CoA + NAD+  (cytosol)
   Genes: CV_RS10195 or CV_RS13335

35. 3-hydroxyacyl-CoA dehydrogenase (3-oxotetradecanoyl-CoA), EC 1.1.1.35
   (S)-3-Hydroxytetradecanoyl-CoA + NAD+ => 3-Oxotetradecanoyl-CoA + H+ + NADH  (cytosol)
   Genes: WP_011136985.1

36. Acetyl-CoA C-acyltransferase (tetradecanoyl-CoA) (r), EC 2.3.1.9
   Acetyl-CoA + Tetradecanoyl-CoA (n-C14:0CoA) <=> 3-Oxohexadecanoyl-CoA + CoA  (cytosol)
   Genes: CV_RS13330

37. 3-hydroxyacyl-CoA dehydrogenase (3-oxohexadecanoyl-CoA), EC 1.1.1.35
   3-Oxohexadecanoyl-CoA + H+ + NADH <=> (S)-3-Hydroxyhexadecanoyl-CoA + NAD+  (cytosol)
   Genes: CV_RS10195 or CV_RS13335

38. 3-hydroxyacyl-CoA dehydrogenase (3-oxohexadecanoyl-CoA), EC 1.1.1.35
   (S)-3-Hydroxyhexadecanoyl-CoA + NAD+ => 3-Oxohexadecanoyl-CoA + H+ + NADH  (cytosol)
   Genes: WP_011136985.1

39. Acetyl-CoA acyltransferase (hexadecanoyl-CoA), (r)
   3-Oxooctadecanoyl-CoA + CoA <=> Acetyl-CoA + Palmitoyl-CoA (n-C16:0CoA)  (cytosol)

40. Acetyl-CoA carboxylase, EC 6.4.1.2
   Acetyl-CoA + ATP + Bicarbonate => ADP + H+ + Malonyl-CoA + Phosphate  (cytosol)
   Genes: accC and accB and accD and CV_RS15655

41. Malonyl-CoA-ACP transacylase, EC 2.3.1.86
   Acyl carrier protein + Malonyl-CoA <=> CoA + Malonyl-[acyl-carrier protein]  (cytosol)
   Genes: fabD or (fabD and acpP)

42. Fatty acid biosynthesis (n-C12:0)
   Acetoacetyl-ACP + 14 H+ + 4 Malonyl-[acyl-carrier protein] + 10 NADPH => 4 Acyl carrier protein + 4 CO2 + Dodecanoyl-ACP (n-C12:0ACP) + 5 H2O + 10 NADP+  (cytosol)
   Genes: fabI and fabZ and fabF and fabG

43. Acetyl-CoA ACP transacylase, EC 2.3.1.86
   Acyl carrier protein + Acetyl-CoA <=> Acetyl-ACP + CoA  (cytosol)
   Genes: CV_RS11960 or fabF or CV_RS16850 or WP_080509075.1 or (CV_RS16850 and acpP)

44. Beta-ketoacyl-ACP synthase, EC 2.3.1.86
   Acetyl-ACP + H+ + Malonyl-[acyl-carrier protein] => Acyl carrier protein + Acetoacetyl-ACP + CO2  (cytosol)
   Genes: CV_RS07535 or CV_RS11960 or fabF or WP_080509075.1

45. Fatty acid biosynthesis (n-C14:0)
   Acetoacetyl-ACP + 17 H+ + 5 Malonyl-[acyl-carrier protein] + 12 NADPH => 5 Acyl carrier protein + 5 CO2 + 6 H2O + Myristoyl-ACP (n-C14:0ACP) + 12 NADP+  (cytosol)
   Genes: fabI and fabZ and fabF and fabG

46. Phosphatidic acid synthase (Ecoli)
   Glycerol 3-phosphate + 0.14 Cis-hexadec-9-enoyl-[acyl-carrier protein] (n-C16:1) + 0.04 Myristoyl-ACP (n-C14:0ACP) + Cis-octadec-11-enoyl-[acyl-carrier protein] (n-C18:1) + 0.72 Palmitoyl-ACP (n-C16:0ACP) + 0.1 Cis-tetradec-7-enoyl-[acyl-carrier protein] (n-C14:1) => 2 Acyl carrier protein + 0.02 Phosphatidate (E.coli)  (cytosol)

47. CDP-Diacylglycerol synthetase (Ecoli)
   CTP + H+ + 0.02 Phosphatidate (E.coli) <=> Diphosphate + 0.02 CDPdiacylglycerol (E coli)  (cytosol)

48. CDP-Diacylglycerol pyrophostatase (Ecoli)
   H2O + 0.02 CDPdiacylglycerol (E coli) => CMP + 2 H+ + 0.02 Phosphatidate (E.coli)  (cytosol)
   Genes: CV_RS21420

49. Phosphatidylserine syntase (Ecoli)
   L-Serine + 0.02 CDPdiacylglycerol (E coli) <=> CMP + H+ + 0.02 Phosphatidylserine (Ecoli)  (cytosol)
   Genes: pssA

50. Phosphatidylserine decarboxylase (Ecoli), EC 4.1.1.65
   H+ + 0.02 Phosphatidylserine (Ecoli) => CO2 + 0.02 Phosphatidylethanolamine (ecoli)  (cytosol)
   Genes: asd

51. Fatty acid biosynthesis (n-C16:0)
   Acetoacetyl-ACP + 20 H+ + 6 Malonyl-[acyl-carrier protein] + 14 NADPH => 6 Acyl carrier protein + 6 CO2 + 7 H2O + 14 NADP+ + Palmitoyl-ACP (n-C16:0ACP)  (cytosol)
   Genes: fabI and fabZ and fabF and fabG

52. 3-hydroxy-myristoyl-ACP synthesis
   Dodecanoyl-ACP (n-C12:0ACP) + 2 H+ + Malonyl-[acyl-carrier protein] + NADPH => (R)-3-Hydroxytetradecanoyl-[acyl-carrier protein] + Acyl carrier protein + CO2 + NADP+  (cytosol)
   Genes: fabF and fabG

53. Beta-ketoacyl-ACP synthase (2), EC 2.3.1.180
   Acetyl-CoA + H+ + Malonyl-[acyl-carrier protein] => Acetoacetyl-ACP + CO2 + CoA  (cytosol)
   Genes: CV_RS11960 or fabF or CV_RS16850

54. Malonyl-ACP decarboxylase, EC 4.1.1.87
   H+ + Malonyl-[acyl-carrier protein] => Acetyl-ACP + CO2  (cytosol)
   Genes: CV_RS07535 or CV_RS11960 or fabF

55. Acetyl-CoA C-acyltransferase (decanoyl-CoA) (r), EC 2.3.1.9
   3-Oxododecanoyl-CoA + CoA => Acetyl-CoA + Decanoyl-CoA (n-C10:0CoA)  (cytosol)
   Genes: CV_RS13330

56. 3-hydroxyacyl-CoA dehydrogenase (3-oxododecanoyl-CoA), EC 1.1.1.35
   3-Oxododecanoyl-CoA + H+ + NADH <=> (S)-3-Hydroxydodecanoyl-CoA + NAD+  (cytosol)
   Genes: CV_RS10195 or CV_RS13335

57. 3-hydroxyacyl-CoA dehydrogenase (3-oxododecanoyl-CoA), EC 1.1.1.35
   (S)-3-Hydroxydodecanoyl-CoA + NAD+ => 3-Oxododecanoyl-CoA + H+ + NADH  (cytosol)
   Genes: WP_011136985.1

58. 3-hydroxyacyl-CoA dehydrogenase (3-oxooctadecanoyl-CoA), peroxisomal, EC 1.1.1.35
   3-Oxooctadecanoyl-CoA + H+ + NADH <=> (S)-3-Hydroxyoctadecanoyl-CoA + NAD+  (cytosol)
   Genes: CV_RS10195

59. 3-hydroxyacyl-CoA dehydrogenase (3-oxooctadecanoyl-CoA), EC 1.1.1.35
   (S)-3-Hydroxyoctadecanoyl-CoA + NAD+ => 3-Oxooctadecanoyl-CoA + H+ + NADH  (cytosol)
   Genes: WP_011136985.1